FMN biosynthesis in Tychaedon coryphoeus

Class: Cofactor biosynthesis. Proteins placed by automatic annotation (unreviewed entries).

Sub-pathway: FMN from riboflavin (ATP route)
Step 1 of 1: riboflavin kinase (EC 2.7.1.26). Genes: Rfk (CERCOR_R09626, A0A851R1R6)
  riboflavin + ATP = FMN + ADP + H(+) [RHEA:14357]
